# Vancomycin resistance - Halotalea alkalilenta
KEGG pathway haa01502
Organism: Halotalea alkalilenta (Prokaryotes > Bacteria > other Gammaproteobacteria > Halotalea)
Projected from a reference pathway through KEGG orthologs, so not all of it need apply to this organism.
Only part of this genome's gene assignments is listed here.
Class: Human Diseases > Drug resistance: antimicrobial

## Genes
  A5892_08740: phospho-N-acetylmuramoyl-pentapeptide-transferase [K01000; EC 2.7.8.13]
  alr (A5892_16975): alanine racemase [K01775; EC 5.1.1.1]
  A5892_16080: D-alanine--D-alanine ligase A [K01921; EC 6.3.2.4]
  A5892_08735: UDP-N-acetylmuramoyl-tripeptide--D-alanyl-D-alanine ligase [K01929; EC 6.3.2.10]
  murG (A5892_08755): UDP-N-acetylglucosamine--N-acetylmuramyl-(pentapeptide) pyrophosphoryl-undecaprenol N-acetylglucosamine transferase [K02563; EC 2.4.1.227]
